# Two-component system - Aureimonas sp. SA4125
KEGG pathway auz02020
Organism: Aureimonas sp. SA4125 (Prokaryotes > Bacteria > Alphaproteobacteria > Aureimonas)
Genes are placed on KEGG's reference pathway by orthology. The organism may not use every step.
Class: Environmental Information Processing > Signal transduction

Two-component signal transduction systems enable bacteria to sense, respond, and adapt to changes in their environment or in their intracellular state. Each two-component system consists of a sensor protein-histidine kinase (HK) and a response regulator (RR). In the prototypical two-component pathway, the sensor HK phosphorylates its own conserved His residue in response to a signal(s) in the environment. Subsequently, the phosphoryl group of HK is transferred onto a specific Asp residue on the RR. The activated RR can then effect changes in cellular physiology, often by regulating gene expression. Two-component pathways thus often enable cells to sense and respond to stimuli by inducing changes in transcription.

## Interactions and regulation (reference wiring, genes placed by orthology)
Key: -> activation, -| inhibition, => induced expression, =| repressed expression, --- binding, -+- dissociation, ..> indirect effect, -/- lost interaction, ... state change.
Orthophosphate is linked to Sa4125_10980 [phoR] (relation type not given)
Sa4125_10980 [phoR] -> phoB (phosphorylation)
phoB => phoA
Potassium cation is linked to Sa4125_33450 [envZ] (relation type not given)
Sa4125_33450 [envZ] -> Sa4125_33440 [ompR] (phosphorylation)
Potassium cation -> Sa4125_21880 [kdpD]
Sa4125_21880 [kdpD] -> Sa4125_21890 [kdpE] (phosphorylation)
Sa4125_21890 [kdpE] => kdpA; kdpB; kdpC
glnD -> Sa4125_22420 [glnB]
Sa4125_22420 [glnB] -> ntrB
ntrB -> ntrC (phosphorylation)
ntrC => glnA group (glnA, glnA3, Sa4125_03240 [glnA], Sa4125_11510 [glnA])
Nitrogen is linked to ntrB and Sa4125_22060 [ntrY] (relation type not given)
Sa4125_22060 [ntrY] -> Sa4125_22050 [ntrX] (phosphorylation)
Sa4125_32570 [atoC] => Sa4125_07320 [ACAT]/Sa4125_37760 [ACAT]/Sa4125_40380 [ACAT]
Sa4125_45760 [chvG] -> Sa4125_45770 [chvI] (phosphorylation)
the complex of cheAI + mcpG_1 group (mcpG_1, mcpG_2, mcpA_1, mcpA_2, mcpA_3, mcpA_4, Sa4125_00090 [mcp], Sa4125_01120 [mcp], Sa4125_06770 [mcp], Sa4125_11860 [mcp], Sa4125_13630 [mcp], Sa4125_16990 [mcp], Sa4125_17020 [mcp], Sa4125_47990 [mcp]) + Sa4125_02450 [cheW]/Sa4125_34870 [cheW] -> cheYI_1 group (cheYI_1, cheYI_2, Sa4125_02420 [cheY], Sa4125_08000 [cheY], Sa4125_37390 [cheY]); cheB1/Sa4125_40600 [cheB] (phosphorylation)
cheB1/Sa4125_40600 [cheB] -| mcpG_1 group (demethylation)
cheR -> mcpG_1 group (methylation)
celR1 -> Sa4125_12670 [pleC]/Sa4125_28570 [pleC]
celR1 -| Sa4125_26270 [cckA] (indirect effect)
Sa4125_26270 [cckA] -> Sa4125_07990 [chpT] (phosphorylation)
Sa4125_07990 [chpT] -| Sa4125_10240 [cpdR] (phosphorylation)
Sa4125_07990 [chpT] -> Sa4125_08010 [ctrA] (phosphorylation)
Sa4125_12670 [pleC]/Sa4125_28570 [pleC] -> Sa4125_20140 [pleD] (phosphorylation)
Sa4125_20140 [pleD] is linked to 3',5'-Cyclic diGMP (relation type not given)
Oxygen is linked to Sa4125_32250 [fixL] (relation type not given)
Sa4125_32250 [fixL] -> fixJ/Sa4125_32260 [fixJ] (phosphorylation)
fixJ/Sa4125_32260 [fixJ] => fixK
Sa4125_44870 [regB] -> Sa4125_44860 [regA] (phosphorylation)
Sa4125_44860 [regA] => Sa4125_27680 [pufM] group (Sa4125_27680 [pufM], Sa4125_27690 [pufL], Sa4125_27700 [pufA], Sa4125_27710 [pufB]); Sa4125_27600 [puhA]; cycI/Sa4125_16790 [CYC]/Sa4125_27840 [CYC]; Sa4125_33710 [UQCRFS1]; fbcB; fbcC; Sa4125_17140 [ccoN]; fixO2; fixQ1; fixP2; qxtA; Sa4125_03940 [cydB]

## Genes
Sa4125_10980: two-component sensor histidine kinase [K07636; EC 2.7.13.3]
phoB (Sa4125_11040): DNA-binding response regulator [K07657]
phoA (Sa4125_37540): alkaline phosphatase [K01077; EC 3.1.3.1]
Sa4125_10990: phosphate ABC transporter substrate-binding protein [K02040]
Sa4125_33450: two-component sensor histidine kinase [K07638; EC 2.7.13.3]
Sa4125_33440: DNA-binding response regulator [K07659]
Sa4125_12550: serine peptidase [K04771; EC 3.4.21.107]
Sa4125_30690: serine protease [K04771; EC 3.4.21.107]
Sa4125_18370: hypothetical protein [K07798]
Sa4125_38170: 5-hydroxyisourate hydrolase [K07127; EC 3.5.2.17]
fljJ_1 (Sa4125_21990): flagellin [K02406]
Sa4125_34760: hypothetical protein [K02406]
Sa4125_34940: flagellar motor protein MotA [K02556]
Sa4125_21880: two-component sensor histidine kinase [K07646; EC 2.7.13.3]
Sa4125_21890: DNA-binding response regulator [K07667]
kdpA (Sa4125_21840): potassium-transporting ATPase potassium-binding subunit [K01546]
kdpB (Sa4125_21850): potassium-transporting ATPase ATP-binding subunit [K01547; EC 7.2.2.6]
kdpC (Sa4125_21870): potassium-transporting ATPase KdpC subunit [K01548]
Sa4125_04290: tripartite tricarboxylate transporter TctA [K07793]
Sa4125_05470: tricarboxylate transporter [K07793]
Sa4125_08940: hypothetical protein [K07793]
Sa4125_44510: hypothetical protein [K07793]
Sa4125_04300: C4-dicarboxylate ABC transporter [K07794]
Sa4125_05480: hypothetical protein [K07794]
Sa4125_24480: hypothetical protein [K07794]
Sa4125_04310: C4-dicarboxylate ABC transporter substrate-binding protein [K07795]
Sa4125_05490: tricarboxylate transporter [K07795]
Sa4125_08830: C4-dicarboxylate ABC transporter substrate-binding protein [K07795]
Sa4125_24450: hypothetical protein [K07795]
Sa4125_44530: hypothetical protein [K07795]
ctaA (Sa4125_16320): heme A synthase [K02259; EC 1.17.99.9]
dnaA (Sa4125_00010): chromosomal replication initiator protein DnaA [K02313]
Sa4125_45760: histidine kinase [K14980; EC 2.7.13.3]
Sa4125_45770: DNA-binding response regulator [K14981]
Sa4125_41260: CoA ester lyase [K01644; EC 4.1.3.34]
Sa4125_38550: triphosphoribosyl-dephospho-CoA synthase [K05966; EC 2.4.2.52]
elmR_2 (Sa4125_38660): DNA-binding response regulator [K07686]
Sa4125_34580: spore coat protein U [K27078]
Sa4125_34610: spore coat protein U [K27078]
Sa4125_34600: hypothetical protein [K07346]
Sa4125_34590: fimbrial biogenesis outer membrane usher protein [K07347]
ctpA (Sa4125_01890): components of type IV pilus, pilin subunit [K02651]
Sa4125_01910: Flp pilus assembly protein CpaB [K02279]
Sa4125_01920: pilus assembly protein CpaC [K02280]
Sa4125_01940: transcriptional regulator [K02282]
Sa4125_01950: type II secretion system protein E [K02283; EC 7.4.2.8]
Sa4125_01960: pilus assembly protein [K12510]
Sa4125_01970: type II secretion system protein [K12511]
glnD (Sa4125_46040): bifunctional uridylyltransferase/uridylyl-removing enzyme [K00990; EC 2.7.7.59]
Sa4125_22420: nitrogen regulatory protein P-II [K04751]
ntrB (Sa4125_22080): ATPase [K07708; EC 2.7.13.3]
ntrC (Sa4125_22070): nitrogen regulation protein NR(I) [K07712]
Sa4125_03240: glutamine synthetase [K01915; EC 6.3.1.2]
glnA (Sa4125_10760): glutamine synthetase [K01915; EC 6.3.1.2]
Sa4125_11510: glutamine synthetase [K01915; EC 6.3.1.2]
glnA3 (Sa4125_22430): glutamine synthetase [K01915; EC 6.3.1.2]
Sa4125_22060: PAS domain-containing sensor histidine kinase [K13598; EC 2.7.13.3]
Sa4125_22050: sigma-54-dependent Fis family transcriptional regulator [K13599]
Sa4125_32570: acetoacetate metabolism regulatory protein AtoC [K07714]
Sa4125_07320: acetyl-CoA acetyltransferase [K00626; EC 2.3.1.9]
Sa4125_37760: acetyl-CoA acetyltransferase [K00626; EC 2.3.1.9]
Sa4125_40380: acetyl-CoA acetyltransferase [K00626; EC 2.3.1.9]
rpoN (Sa4125_45870): RNA polymerase sigma-54 factor [K03092]
cheR (Sa4125_02440): chemotaxis protein methyltransferase [K00575; EC 2.1.1.80]
mcpG_1 (Sa4125_00080): chemotaxis protein [K03406]
Sa4125_00090: hypothetical protein [K03406]
Sa4125_01120: hypothetical protein [K03406]
mcpG_2 (Sa4125_02490): chemotaxis protein [K03406]
Sa4125_06770: methyl-accepting chemotaxis protein [K03406]
mcpA_1 (Sa4125_06780): methyl-accepting chemotaxis protein [K03406]
mcpA_2 (Sa4125_11720): methyl-accepting chemotaxis protein [K03406]
Sa4125_11860: methyl-accepting chemotaxis protein [K03406]
Sa4125_13630: hypothetical protein [K03406]
Sa4125_16990: methyl-accepting chemotaxis protein [K03406]
Sa4125_17020: methyl-accepting chemotaxis protein [K03406]
mcpA_3 (Sa4125_37810): methyl-accepting chemotaxis protein [K03406]
mcpA_4 (Sa4125_41910): methyl-accepting chemotaxis protein [K03406]
Sa4125_47990: hypothetical protein [K03406]
Sa4125_02450: chemotaxis protein CheW [K03408]
Sa4125_34870: chemotaxis protein CheW [K03408]
cheAI (Sa4125_02460): chemotaxis protein CheA [K03407; EC 2.7.13.3]
Sa4125_02420: response regulator [K03413]
cheYI_1 (Sa4125_02470): response regulator [K03413]
Sa4125_08000: response regulator [K03413]
cheYI_2 (Sa4125_37380): response regulator [K03413]
Sa4125_37390: response regulator [K03413]
cheB1 (Sa4125_02430): chemotaxis response regulator protein-glutamate methylesterase of group 1 operon [K03412; EC 3.1.1.61, 3.5.1.44]
Sa4125_40600: hypothetical protein [K03412; EC 3.1.1.61, 3.5.1.44]
Sa4125_12670: PAS domain-containing sensor histidine kinase [K07716; EC 2.7.13.3]
Sa4125_28570: sensor histidine kinase [K07716; EC 2.7.13.3]
Sa4125_20140: PleD family two-component system response regulator [K02488; EC 2.7.7.65]
celR1 (Sa4125_20130): response regulator [K11443]
Sa4125_26270: signal transduction histidine kinase [K13587; EC 2.7.13.3]
Sa4125_07990: histidine phosphotransferase [K13588]
Sa4125_08010: DNA-binding response regulator [K13584]
Sa4125_10240: response regulator [K13589]
Sa4125_04400: C4-dicarboxylate ABC transporter [K11688]
Sa4125_11700: lactate-binding periplasmic protein [K11688]
Sa4125_23850: hypothetical protein [K11688]
Sa4125_26770: transporter [K11688]
dctP (Sa4125_28170): ABC transporter substrate-binding protein [K11688]
Sa4125_32220: ABC transporter substrate-binding protein [K11688]
Sa4125_32610: C4-dicarboxylate ABC transporter [K11688]
Sa4125_32800: C4-dicarboxylate ABC transporter substrate-binding protein [K11688]
Sa4125_40400: ABC transporter substrate-binding protein [K11688]
Sa4125_40520: ABC transporter substrate-binding protein [K11688]
Sa4125_04410: C4-dicarboxylate ABC transporter permease [K11689]
Sa4125_11690: hypothetical protein [K11689]
Sa4125_23870: hypothetical protein [K11689]
Sa4125_26780: TRAP transporter small permease protein [K11689]
Sa4125_28150: C4-dicarboxylate ABC transporter [K11689]
Sa4125_32230: permease [K11689]
Sa4125_32620: membrane protein [K11689]
Sa4125_32810: C4-dicarboxylate ABC transporter permease [K11689]
Sa4125_40530: TRAP transporter small permease protein [K11689]
Sa4125_04420: C4-dicarboxylate ABC transporter permease [K11690]
Sa4125_11680: tripartite transporter large subunit [K11690]
dctM (Sa4125_23860): C4-dicarboxylate TRAP transporter large permease protein DctM [K11690]
Sa4125_26790: membrane protein [K11690]
Sa4125_28160: C4-dicarboxylate ABC transporter [K11690]
Sa4125_32240: ABC transporter permease [K11690]
Sa4125_32630: C4-dicarboxylate ABC transporter [K11690]
Sa4125_32820: ABC transporter permease [K11690]
Sa4125_40540: C4-dicarboxylate ABC transporter [K11690]
Sa4125_40410: ABC transporter permease [K21393]
Sa4125_32250: PAS domain-containing sensor histidine kinase [K14986; EC 2.7.13.3]
Sa4125_32260: DNA-binding response regulator [K14987]
fixJ (Sa4125_39230): transcriptional regulatory protein FixJ [K14987]
fixK (Sa4125_32280): transcriptional regulator [K15861]
glsA (Sa4125_03260): glutaminase [K01425; EC 3.5.1.2]
Sa4125_44870: ATPase [K15011; EC 2.7.13.3]
Sa4125_44860: DNA-binding response regulator [K15012]
Sa4125_27680: photosynthetic reaction center subunit M [K08929]
Sa4125_27690: reaction center protein L chain [K08928]
Sa4125_27700: light-harvesting protein B-870 alpha chain [K08926]
Sa4125_27710: hypothetical protein [K08927]
Sa4125_27600: photosynthetic reaction center subunit H [K13991]
Sa4125_33710: ubiquinol-cytochrome c reductase iron-sulfur subunit [K00411; EC 7.1.1.8]
fbcB (Sa4125_33700): cytochrome b [K00412]
fbcC (Sa4125_33690): ribosomal protein P2 [K00413]
Sa4125_16790: hypothetical protein [K08738]
Sa4125_27840: hypothetical protein [K08738]
cycI (Sa4125_35670): cytochrome c [K08738]
Sa4125_17140: cytochrome c oxidase, cbb3-type subunit I [K00404; EC 7.1.1.9]
fixO2 (Sa4125_17150): cytochrome c oxidase, cbb3-type subunit II [K00405]
fixQ1 (Sa4125_17160): FixQ1 nitrogen fixation protein [K00407]
fixP2 (Sa4125_17170): Cbb3-type cytochrome c oxidase subunit [K00406]
qxtA (Sa4125_03950): cytochrome ubiquinol oxidase subunit I [K00425; EC 7.1.1.7]
Sa4125_03940: ubiquinol oxidase subunit II, cyanide insensitive [K00426; EC 7.1.1.7]
Sa4125_18770: transporter [K12340]
pssN (Sa4125_09120): sugar ABC transporter substrate-binding protein [K01991]
Sa4125_16270: sugar ABC transporter substrate-binding protein [K01991]

## Compounds on the reference map, across all species
Oxygen; Orthophosphate; L-Glutamate; D-Glucose; Manganese; Oxaloacetate; Zinc cation; Succinate; L-Aspartate; L-Glutamine; Copper; Nitrite; D-Glucose 6-phosphate; Fumarate; (S)-Malate; Citrate; Acetoacetate; CO; Potassium cation; Nitrate; Hydrogen; Nickel; Magnesium cation; Ubiquinone; Nitric oxide; L-Noradrenaline; Nitrogen; L-Adrenaline; Menaquinone; L-Fucose; Trimethylamine N-oxide; Bacitracin; Tetrathionate; (3R)-3-Hydroxydodecanoyl-[acyl-carrier protein]; 2-Demethylmenaquinone; Fe-enterobactin; Vancomycin; Lead; Polymyxin B; N-(3-(S)-Hydroxybutyryl)homoserine lactone; 3-Hydroxy-palmitic acid methyl ester; Ramoplanin A2; Colistin sulfate; Fe3+; AI-2; 3',5'-Cyclic diGMP; CAI-1; 12-Methyltetradecanoic acid; cis-11-Methyl-2-dodecenoic acid; AIP-1; CSP; AIP-2; AIP-3; AIP-4; AgrD1 peptide

## Related pathways
Oxidative phosphorylation; Peptidoglycan biosynthesis; Nitrogen metabolism; Bacterial chemotaxis; Flagellar assembly; Bacterial secretion system
